Tetrahydrofolate interconversion in Persicitalea jodogahamensis

Class: One-carbon metabolism. Proteins placed by automatic annotation (unreviewed entries).

Member: glycine hydroxymethyltransferase (EC 2.1.2.1). Genes: glyA (GCM10007390_50720, A0A8J3GCI6)
  (6R)-5,10-methylene-5,6,7,8-tetrahydrofolate + glycine + H2O = (6S)-5,6,7,8-tetrahydrofolate + L-serine [RHEA:15481]
Member: methylenetetrahydrofolate reductase (NADH) (EC 1.5.1.54); methylenetetrahydrofolate reductase [NAD(P)H] (EC 1.5.1.20). Genes: GCM10007390_24840 (A0A8J3D2I6)
  (6S)-5-methyl-5,6,7,8-tetrahydrofolate + NAD(+) = (6R)-5,10-methylene-5,6,7,8-tetrahydrofolate + NADH + H(+) [RHEA:19821]
Member: methylenetetrahydrofolate dehydrogenase (NADP(+)) (EC 1.5.1.5); methenyltetrahydrofolate cyclohydrolase (EC 3.5.4.9). Genes: folD (GCM10007390_40780, A0A8J3GAQ9)
  (6R)-5,10-methylene-5,6,7,8-tetrahydrofolate + NADP(+) = (6R)-5,10-methenyltetrahydrofolate + NADPH [RHEA:22812]
  (6R)-5,10-methenyltetrahydrofolate + H2O = (6R)-10-formyltetrahydrofolate + H(+) [RHEA:23700]
